Glycine biosynthesis in Enterococcus italicus DSM 15952

Class: Amino-acid biosynthesis. Proteins placed by automatic annotation (unreviewed entries).

Sub-pathway: glycine from L-serine
Step 1 of 1: glycine hydroxymethyltransferase (EC 2.1.2.1). Genes: glyA (HMPREF9088_2151, E6LIG1)
  (6R)-5,10-methylene-5,6,7,8-tetrahydrofolate + glycine + H2O = (6S)-5,6,7,8-tetrahydrofolate + L-serine [RHEA:15481]
